Transport in Ulvibacter litoralis DSM 16195
Subsystem of EMBL GEMs Ulvibacter litoralis DSM 16195, a genome-scale metabolic model of Ulvibacter litoralis DSM 16195. It holds 44 reactions and 23 genes.
The model file names no subsystems; reactions are grouped by the subsystem or pathway that their identifiers have in BiGG, VMH, KEGG or MetaCyc, so a group may be only a fragment of its pathway.

- H+ [extracellular space] + 6-Phospho-D-gluconate [extracellular space] <=> 6-Phospho-D-gluconate [cytosol] + H+ [cytosol]. 6 Phospho D gluconate transport inout via proton symport, no gene assigned.
- Adenosine [extracellular space] + H+ [extracellular space] => Adenosine [cytosol] + H+ [cytosol]. Adenosine transport in via proton symport, encoded by WP_093144004.1.
- L-Aspartate [extracellular space] + H+ [extracellular space] <=> L-Aspartate [cytosol] + H+ [cytosol]. L aspartate reversible transport via proton symport, encoded by WP_093143529.1.
- Cadmium [cytosol] + H+ [extracellular space] + Potassium [extracellular space] => H+ [cytosol] + Potassium [cytosol] + Cadmium [extracellular space]. Cadminum transport out via antiport, encoded by WP_093140932.1.
- Citrate [extracellular space] + H+ [extracellular space] + Nickel [extracellular space] => Citrate [cytosol] + H+ [cytosol] + Nickel [cytosol]. Citrate transport in via Ni complex, no gene assigned.
- Co2+ [cytosol] <=> Co2+ [extracellular space]. Cobalt (Co+2) transport via diffusion (extracellular to cytoplasm), encoded by WP_093143047.1.
- ATP [cytosol] + Cu2+ [cytosol] + H2O [cytosol] => ADP [cytosol] + H+ [cytosol] + Phosphate [cytosol] + Cu2+ [extracellular space]. Copper export via ATPase (EC 3.6.3.4), encoded by WP_093139652.1 or WP_093139717.1.
- Cytidine [extracellular space] + H+ [extracellular space] => Cytidine [cytosol] + H+ [cytosol]. Cytidine transport in via proton symport, encoded by WP_093144004.1.
- H+ [extracellular space] + Diacetyl [cytosol] => H+ [cytosol] + Diacetyl [extracellular space]. Diacetyl transport out via proton antiport, no gene assigned.
- D-Alanine [extracellular space] + H+ [extracellular space] <=> D-Alanine [cytosol] + H+ [cytosol]. D-alanine transport via proton symport, encoded by WP_093144883.1.
- Dodecanoate (n-C12:0) [periplasm] + H+ [periplasm] => Dodecanoate (n-C12:0) [cytosol] + H+ [cytosol]. Dodecanoate transport via proton symport, no gene assigned.
- Dihydroxyacetone [extracellular space] <=> Dihydroxyacetone [cytosol]. Dihydroxyacetone transport via facilitated diffusion, no gene assigned.
- H+ [extracellular space] + D-Serine [extracellular space] <=> H+ [cytosol] + D-Serine [cytosol]. D-serine transport via proton symport, encoded by WP_093144883.1.
- ATP [cytosol] + H2O [cytosol] + Fe2+ [extracellular space] => ADP [cytosol] + Fe2+ [cytosol] + H+ [cytosol] + Phosphate [cytosol]. Iron (II) transport via ABC system, encoded by WP_093140595.1.
- Phosphoenolpyruvate [cytosol] + Galactitol [extracellular space] => Galactitol 1-phosphate [cytosol] + Pyruvate [cytosol]. Galactitol transport via PEP:Pyr PTS, no gene assigned.
- D-Galacturonate [extracellular space] + H+ [extracellular space] <=> D-Galacturonate [cytosol] + H+ [cytosol]. D-galacturonate transport via proton symport, reversible, encoded by WP_093142274.1.
- D-Glucuronate [extracellular space] + H+ [extracellular space] <=> D-Glucuronate [cytosol] + H+ [cytosol]. D-glucuronate transport via proton symport, reversible, encoded by WP_093142274.1.
- L-Glutamate [extracellular space] + H+ [extracellular space] <=> L-Glutamate [cytosol] + H+ [cytosol]. L glutamate transport via proton symport  reversible, encoded by WP_093143529.1.
- L-Glutamate [extracellular space] + Sodium [extracellular space] => L-Glutamate [cytosol] + Sodium [cytosol]. Na+/glutamate symport, encoded by WP_093143529.1.
- Glycine betaine [extracellular space] + H+ [extracellular space] <=> Glycine betaine [cytosol] + H+ [cytosol]. Glycine betaine transport via proton symport, reversible, no gene assigned.
- H+ [periplasm] + Hexadecanoate (n-C16:0) [periplasm] => H+ [cytosol] + Hexadecanoate (n-C16:0) [cytosol]. Hexadecanoate transport via proton symport, encoded by WP_093141991.1.
- H+ [extracellular space] + 4-Hydroxyphenylacetate [extracellular space] <=> H+ [cytosol] + 4-Hydroxyphenylacetate [cytosol]. Ydroxyphenylacetate transport in via proton symporter, no gene assigned.
- H+ [extracellular space] + L-Isoleucine [extracellular space] <=> H+ [cytosol] + L-Isoleucine [cytosol]. L isoleucine reversible transport via proton symport, encoded by WP_093140372.1.
- Potassium [extracellular space] => Potassium [cytosol]. Potassium transport via uniport (facilitated diffusion), encoded by WP_093144663.1.
- H+ [extracellular space] + L-Leucine [extracellular space] <=> H+ [cytosol] + L-Leucine [cytosol]. L leucine reversible transport via proton symport, encoded by WP_093140372.1.
- L-Lysine [cytosol] + H+ [extracellular space] => H+ [cytosol] + L-Lysine [extracellular space]. L lysine transport out via proton antiport reversible, encoded by WP_093144541.1.
- L-Lactate [cytosol] + Sodium [cytosol] + 2 H+ [extracellular space] + L-Malate [extracellular space] => 2 H+ [cytosol] + L-Malate [cytosol] + L-Lactate [extracellular space] + Sodium [extracellular space]. Malate HNa lactate antiporter, encoded by WP_093145394.1.
- ATP [cytosol] + H2O [cytosol] + Maltoheptaose [extracellular space] => ADP [cytosol] + H+ [cytosol] + Maltoheptaose [cytosol] + Phosphate [cytosol]. MALTHPabc, no gene assigned.
- Magnesium [extracellular space] => Magnesium [cytosol]. Magnesium transport in/out via permease (no H+), encoded by WP_093141385.1 or WP_093143047.1.
- ATP [cytosol] + H2O [cytosol] + Mn2+ [extracellular space] => ADP [cytosol] + H+ [cytosol] + Mn2+ [cytosol] + Phosphate [cytosol]. Manganese transport via ABC system (EC 3.6.3.35), encoded by WP_093140599.1 and WP_093140602.1 and WP_093140604.1 and WP_093140607.1.
- H+ [extracellular space] + Mn2+ [extracellular space] => H+ [cytosol] + Mn2+ [cytosol]. Manganese transport in via proton symport, encoded by WP_093142257.1.
- H+ [periplasm] + Ammonium [periplasm] => H+ [cytosol] + Ammonium [cytosol]. Ammonia ireversible transport (periplasm), encoded by WP_093139529.1.
- H+ [periplasm] + Undecaprenyl diphosphate galactose-rhamnose-mannose-abequose-acetyl [cytosol] => H+ [cytosol] + Undecaprenyl diphosphate galactose-rhamnose-mannose-abequose-acetyl [periplasm]. O-antigen unit (O5) translocase, no gene assigned.
- Undecaprenyl diphosphate galactose-rhamnose-mannose-abequose-acetyl [periplasm] => Undecaprenyl diphosphate galactose-rhamnose-mannose-abequose-acetyl [extracellular space]. O-antigen unit (O5) translocase, no gene assigned.
- H+ [periplasm] + Octadecanoate (n-C18:0) [periplasm] => H+ [cytosol] + Octadecanoate (n-C18:0) [cytosol]. Octadecanoate transport via proton symport, no gene assigned.
- H+ [periplasm] + Octadecenoate (n-C18:1) [periplasm] => H+ [cytosol] + Octadecenoate (n-C18:1) [cytosol]. Octadecenoate transport via proton symport, no gene assigned.
- H+ [extracellular space] + O-Phospho-L-serine [extracellular space] <=> H+ [cytosol] + O-Phospho-L-serine [cytosol]. O Phospho L serine transport in via proton symport, no gene assigned.
- H+ [extracellular space] + Sulfate [extracellular space] => H+ [cytosol] + Sulfate [cytosol]. Sulfate transport in via proton symport, encoded by WP_093142320.1 or WP_093144531.1.
- Sulfur [extracellular space] <=> Sulfur [cytosol]. Sulfur diffusion, spontaneous (no gene).
- H+ [extracellular space] + Thymidine [extracellular space] => H+ [cytosol] + Thymidine [cytosol]. Thymidine transport in via proton symport, encoded by WP_093144004.1.
- H+ [extracellular space] + Thymine [extracellular space] <=> H+ [cytosol] + Thymine [cytosol]. Thymine transport inout via proton symport, no gene assigned.
- H+ [periplasm] + Tetradecanoate (n-C14:0) [periplasm] => H+ [cytosol] + Tetradecanoate (n-C14:0) [cytosol]. Tetradecanoate transport via proton symport, no gene assigned.
- H+ [extracellular space] + L-Valine [extracellular space] <=> H+ [cytosol] + L-Valine [cytosol]. L valine reversible transport via proton symport, encoded by WP_093140372.1.
- Zinc [cytosol] + H+ [extracellular space] + Potassium [extracellular space] => H+ [cytosol] + Potassium [cytosol] + Zinc [extracellular space]. Zinc transport out via antiport, encoded by WP_093140932.1.